EMBL GEMs Microterricola viridarii ERGS5 02: Histidine metabolism
Organism: Microterricola viridarii ERGS5 02
14 reactions and 14 genes.
The model file names no subsystems; reactions are grouped by the subsystem or pathway that their identifiers have in BiGG, VMH, KEGG or MetaCyc, so a group may be only a fragment of its pathway.

- Allantoate + H2O ⇌ (-)-Ureidoglycolate + Urea in the cytosol. Allantoate amidinohydrolase  reversible (EC 3.5.3.4), no gene assigned.
- ATP + Alpha-D-Ribose 5-phosphate ⇌ AMP + H+ + 5-Phospho-alpha-D-ribose 1-diphosphate in the cytosol. Phosphoribosylpyrophosphate synthetase (EC 2.7.6.1), encoded by WP_067228386.1.
- ATP + 5-Phospho-alpha-D-ribose 1-diphosphate → Diphosphate + 1-(5-Phosphoribosyl)-ATP in the cytosol. ATP phosphoribosyltransferase (EC 2.4.2.17), encoded by WP_067227060.1.
- H2O + 1-(5-Phosphoribosyl)-ATP → H+ + Diphosphate + 1-(5-Phosphoribosyl)-AMP in the cytosol. Phosphoribosyl-ATP pyrophosphatase (EC 3.6.1.31), encoded by WP_067227059.1 or WP_067227062.1.
- H2O + 1-(5-Phosphoribosyl)-AMP → 1-(5-Phosphoribosyl)-5-[(5-phosphoribosylamino)methylideneamino]imidazole-4-carboxamide in the cytosol. Phosphoribosyl-AMP cyclohydrolase (EC 3.5.4.19), encoded by WP_067227062.1.
- 1-(5-Phosphoribosyl)-5-[(5-phosphoribosylamino)methylideneamino]imidazole-4-carboxamide ⇌ 5-[(5-phospho-1-deoxyribulos-1-ylamino)methylideneamino]-1-(5-phosphoribosyl)imidazole-4-carboxamide in the cytosol. 1-(5-phosphoribosyl)-5-[(5-phosphoribosylamino)methylideneamino)imidazole-4-carboxamide isomerase (EC 5.3.1.16), encoded by WP_067227971.1.
- L-Glutamine + 5-[(5-phospho-1-deoxyribulos-1-ylamino)methylideneamino]-1-(5-phosphoribosyl)imidazole-4-carboxamide → 5-Amino-1-(5-Phospho-D-ribosyl)imidazole-4-carboxamide + D-erythro-1-(Imidazol-4-yl)glycerol 3-phosphate + L-Glutamate + H+ in the cytosol. Imidazole-glycerol-3-phosphate synthase (EC 4.1.3.-), encoded by WP_067227061.1.
- D-erythro-1-(Imidazol-4-yl)glycerol 3-phosphate → H2O + 3-(Imidazol-4-yl)-2-oxopropyl phosphate in the cytosol. Imidazoleglycerol-phosphate dehydratase (EC 4.2.1.19), encoded by WP_067227976.1.
- L-Glutamate + 3-(Imidazol-4-yl)-2-oxopropyl phosphate → 2-Oxoglutarate + L-Histidinol phosphate in the cytosol. Histidinol-phosphate transaminase (EC 2.6.1.9), encoded by WP_067227978.1 or WP_067231284.1.
- H2O + L-Histidinol phosphate → L-Histidinol + Phosphate in the cytosol. Histidinol-phosphatase (EC 3.1.3.15), encoded by WP_067226761.1.
- H2O + L-Histidinol + 2 NAD+ → 3 H+ + L-Histidine + 2 NADH in the cytosol. Histidinol dehydrogenase (EC 1.1.1.23), encoded by WP_067227407.1.
- L-Histidine → Ammonium + Urocanate in the cytosol. Histidase r (EC 4.3.1.3), encoded by WP_067231768.1.
- H2O + Urocanate → 4-Imidazolone-5-propanoate in the cytosol. Urocanase (EC 4.2.1.49), encoded by WP_067231763.1.
- H2O + 4-Imidazolone-5-propanoate → H+ + N-Formimidoyl-L-glutamate in the cytosol. Imidazolonepropionase (EC 3.5.2.7), encoded by WP_067231758.1.

Genes: WP_067227060.1, WP_067231768.1, WP_067227407.1, WP_067226761.1, WP_067227978.1, WP_067231284.1, WP_067227061.1, WP_067227976.1, WP_067231758.1, WP_067227062.1, WP_067227059.1, WP_067227971.1, WP_067228386.1, WP_067231763.1